Organism: Phyllostachys edulis
Source: MapMan bin assignment (PLAZA 5.0)

Genes assigned to this bin (2):
- PH02Gene38375
- PH02Gene33604

MapMan bin: Vesicle trafficking > post-Golgi trafficking > clathrin coated vesicle (CCV) machinery > AP-3 cargo adaptor complex > large subunit delta (AP3D)
Identifier: 22.3.1.4.1
Parent bin: Vesicle trafficking > post-Golgi trafficking > clathrin coated vesicle (CCV) machinery > AP-3 cargo adaptor complex
